Ubiquinone and other terpenoid-quinone biosynthesis - Moschus berezovskii (Chinese forest musk deer)
KEGG pathway mbez00130
Organism: Moschus berezovskii (Chinese forest musk deer) (Eukaryotes > Animals > Mammals > Artiodactyla)
Derived from the reference map by orthology, which does not show that the pathway is active here.
Class: Metabolism > Metabolism of cofactors and vitamins

Ubiquinone (UQ), also called coenzyme Q, and plastoquinone (PQ) are electron carriers in oxidative phosphorylation and photosynthesis, respectively. The quinoid nucleus of ubiquinone is derived from the shikimate pathway; 4-hydroxybenzoate is directly formed from chorismate in bacteria, while it can be formed from either chorismate or tyrosine in yeast. The following biosynthesis of terpenoid moiety involves reactions of prenylation, decarboxylation, and three hydroxylations alternating with three methylations. The order of these reactions are somewhat different between bacteria and yeast. Phylloquinone (vitamin K1), menaquinone (vitamin K2), and tocopherol (vitamin E) are fat-soluble vitamins. Phylloquinone is a compound present in all photosynthetic plants serving as a cofactor for photosystem I-mediated electron transport. Menaquinone is an obligatory component of the electron-transfer pathway in bacteria.

Ubiquinone biosynthesis, eukaryotes, 4-hydroxybenzoate + polyprenyl-PP => ubiquinone (module M00128, complete in this genome)
1) 4-Hydroxybenzoate + all-trans-Polyprenyl diphosphate => 4-Hydroxy-3-polyprenylbenzoate. all-trans-Polyprenyl diphosphate + 4-Hydroxybenzoate <=> 4-Hydroxy-3-polyprenylbenzoate + Diphosphate (R05000, EC 2.5.1.39). Catalysed by 4-hydroxybenzoate polyprenyltransferase: COQ2 (129562042).
2) 4-Hydroxy-3-polyprenylbenzoate => 3,4-Dihydroxy-5-polyprenylbenzoate. 4-Hydroxy-3-polyprenylbenzoate + 2 Reduced [2Fe-2S] ferredoxin + Oxygen + 2 H+ <=> 3,4-Dihydroxy-5-polyprenylbenzoate + 2 Oxidized [2Fe-2S] ferredoxin + H2O (R08770, EC 1.14.15.45). Catalysed by 4-hydroxy-3-polyprenylbenzoate 5-hydroxylase / 2-methoxy-6-polyprenylphenol 4-hydroxylase: COQ6 (129562540).
3) 3,4-Dihydroxy-5-polyprenylbenzoate => 3-Methoxy-4-hydroxy-5-polyprenylbenzoate. 3,4-Dihydroxy-5-polyprenylbenzoate + S-Adenosyl-L-methionine <=> 3-Methoxy-4-hydroxy-5-polyprenylbenzoate + S-Adenosyl-L-homocysteine (R08771, EC 2.1.1.114). Catalysed by polyprenyldihydroxybenzoate methyltransferase / 3-demethylubiquinol 3-O-methyltransferase: COQ3 (129561235).
4) 3-Methoxy-4-hydroxy-5-polyprenylbenzoate => 2-Polyprenyl-6-methoxyphenol. 3-Methoxy-4-hydroxy-5-polyprenylbenzoate <=> 2-Polyprenyl-6-methoxyphenol + CO2 (R08772, EC 4.1.1.130). Catalysed by 4-hydroxy-3-methoxy-5-polyprenylbenzoate decarboxylase: COQ4 (129539614).
5) 2-Polyprenyl-6-methoxyphenol => 2-Methoxy-6-all-trans-polyprenyl-1,4-benzoquinol. 2-Polyprenyl-6-methoxyphenol + 2 Reduced [2Fe-2S] ferredoxin + Oxygen + 2 H+ <=> 2-Methoxy-6-all-trans-polyprenyl-1,4-benzoquinol + 2 Oxidized [2Fe-2S] ferredoxin + H2O (R13426, EC 1.14.15.46). Catalysed by 4-hydroxy-3-polyprenylbenzoate 5-hydroxylase / 2-methoxy-6-polyprenylphenol 4-hydroxylase: COQ6.
6) 2-Methoxy-6-all-trans-polyprenyl-1,4-benzoquinol => 5-Methoxy-2-methyl-3-(all-trans-polyprenyl)benzene-1,4-diol. S-Adenosyl-L-methionine + 2-Methoxy-6-all-trans-polyprenyl-1,4-benzoquinol <=> S-Adenosyl-L-homocysteine + 5-Methoxy-2-methyl-3-(all-trans-polyprenyl)benzene-1,4-diol (R09737, EC 2.1.1.201). Catalysed by 2-methoxy-6-polyprenyl-1,4-benzoquinol methylase: COQ5 (129542570).
7) 5-Methoxy-2-methyl-3-(all-trans-polyprenyl)benzene-1,4-diol <=> 2-Polyprenyl-3-methyl-6-methoxy-1,4-benzoquinone. Reaction R13456. No gene is listed for this step.
8) 2-Polyprenyl-3-methyl-6-methoxy-1,4-benzoquinone => 2-Polyprenyl-3-methyl-5-hydroxy-6-methoxy-1,4-benzoquinone. 2-Polyprenyl-3-methyl-6-methoxy-1,4-benzoquinone + NADH + Oxygen <=> 2-Polyprenyl-3-methyl-5-hydroxy-6-methoxy-1,4-benzoquinone + NAD+ + H2O (R13408, EC 1.14.13.253). Catalysed by 3-demethoxyubiquinone 3-hydroxylase (NADH): COQ7 (129545413).
9) 2-Polyprenyl-3-methyl-5-hydroxy-6-methoxy-1,4-benzoquinone <=> Ubiquinone. 2-Polyprenyl-3-methyl-5-hydroxy-6-methoxy-1,4-benzoquinone + S-Adenosyl-L-methionine <=> Ubiquinone + S-Adenosyl-L-homocysteine (R08781, EC 2.1.1.64). Catalysed by polyprenyldihydroxybenzoate methyltransferase / 3-demethylubiquinol 3-O-methyltransferase: COQ3.

Further reactions
* 5-Methoxy-2-methyl-3-(all-trans-polyprenyl)benzene-1,4-diol => 3-Demethylubiquinol. 5-Methoxy-2-methyl-3-(all-trans-polyprenyl)benzene-1,4-diol + Reduced acceptor + Oxygen <=> 3-Demethylubiquinol + Acceptor + H2O (R12067, EC 1.14.99.60). Catalysed by 3-demethoxyubiquinol 3-hydroxylase: COQ7.
* Phylloquinol => Vitamin K1 epoxide. Gla protein + Vitamin K1 epoxide + H2O <=> Gla protein precursor + Phylloquinol + CO2 + Oxygen (R05144, EC 4.1.1.90). Catalysed by vitamin K-dependent gamma-carboxylase: GGCX (129539212).
* Vitamin K1 epoxide => Phylloquinone. Phylloquinone + Oxidized dithiothreitol + H2O <=> Vitamin K1 epoxide + Dithiothreitol (R03511, EC 1.17.4.4). Catalysed by vitamin-K-epoxide reductase (warfarin-sensitive): VKORC1 (129545559), VKORC1L1 (129545586).
* Phylloquinone => Phylloquinol. Phylloquinone + NADH + H+ <=> Phylloquinol + NAD+ (R03816, EC 1.6.5.2). Catalysed by NAD(P)H dehydrogenase (quinone): NQO1 (129546949).
* Links 2-Polyprenyl-3-methyl-6-methoxy-1,4-benzoquinone and 2-Polyprenyl-3-methyl-5-hydroxy-6-methoxy-1,4-benzoquinone. 2-Polyprenyl-3-methyl-6-methoxy-1,4-benzoquinone + Reduced acceptor + Oxygen <=> 2-Polyprenyl-3-methyl-5-hydroxy-6-methoxy-1,4-benzoquinone + Acceptor + H2O (R08775, EC 1.14.13.-). Catalysed by 3-demethoxyubiquinol 3-hydroxylase: COQ7.
* Menaquinol => 2,3-Epoxymenaquinone. 2,3-Epoxymenaquinone + Gla protein + H2O <=> Menaquinol + Gla protein precursor + CO2 + Oxygen (R09991, EC 4.1.1.90). Catalysed by vitamin K-dependent gamma-carboxylase: GGCX.
* 2,3-Epoxymenaquinone => Menaquinone. 2,3-Epoxymenaquinone + Dithiothreitol <=> Menaquinone + Oxidized dithiothreitol + H2O (R09992, EC 1.17.4.4). Catalysed by vitamin-K-epoxide reductase (warfarin-sensitive): VKORC1, VKORC1L1.
* Menaquinone => Menaquinol. Menaquinone + H+ + NADH <=> Menaquinol + NAD+ (R02964, EC 1.6.5.2). Catalysed by NAD(P)H dehydrogenase (quinone): NQO1.
* L-Tyrosine => 3-(4-Hydroxyphenyl)pyruvate. L-Tyrosine + 2-Oxoglutarate <=> 3-(4-Hydroxyphenyl)pyruvate + L-Glutamate (R00734, EC 2.6.1.5). Catalysed by tyrosine aminotransferase: TAT (129546933).
* 3-(4-Hydroxyphenyl)pyruvate => Homogentisate. 3-(4-Hydroxyphenyl)pyruvate + Oxygen <=> Homogentisate + CO2 (R02521, EC 1.13.11.27). Catalysed by 4-hydroxyphenylpyruvate dioxygenase: HPD (129542689).
* 2-Hexaprenyl-3-methyl-5-hydroxy-6-methoxy-1,4-benzoquinone => Ubiquinone. 2-Hexaprenyl-3-methyl-5-hydroxy-6-methoxy-1,4-benzoquinone + S-Adenosyl-L-methionine <=> Ubiquinone-6 + S-Adenosyl-L-homocysteine (R02175, EC 2.1.1.64). Catalysed by polyprenyldihydroxybenzoate methyltransferase / 3-demethylubiquinol 3-O-methyltransferase: COQ3.
* S-Adenosyl-L-methionine + 3-Demethylubiquinone-9 <=> S-Adenosyl-L-homocysteine + Ubiquinone-9 (R07235, EC 2.1.1.64). Catalysed by polyprenyldihydroxybenzoate methyltransferase / 3-demethylubiquinol 3-O-methyltransferase: COQ3.
* 2-Polyprenyl-6-methoxyphenol + Oxygen <=> 2-Polyprenyl-6-methoxy-1,4-benzoquinone + H2O (R08773, EC 1.14.13.-). Catalysed by 4-hydroxy-3-polyprenylbenzoate 5-hydroxylase / 2-methoxy-6-polyprenylphenol 4-hydroxylase: COQ6.
* 2-Polyprenyl-6-methoxy-1,4-benzoquinone + S-Adenosyl-L-methionine <=> 2-Polyprenyl-3-methyl-6-methoxy-1,4-benzoquinone + S-Adenosyl-L-homocysteine (R08774). Catalysed by 2-methoxy-6-polyprenyl-1,4-benzoquinol methylase: COQ5.

Modules complete in this genome
* Ubiquinone biosynthesis, eukaryotes, 4-hydroxybenzoate + polyprenyl-PP => ubiquinone (M00128)
